Naphthalene degradation - Oceanobacillus zhaokaii
KEGG pathway ocn00626
Organism: Oceanobacillus zhaokaii (Prokaryotes > Bacteria > Bacilli > Oceanobacillus)
Derived from the reference map by orthology, which does not show that the pathway is active here.
Class: Metabolism > Xenobiotics biodegradation and metabolism

Reactions:
* 1-Hydroxymethylnaphthalene => 1-Naphthaldehyde. 1-Hydroxymethylnaphthalene + NAD+ <=> 1-Naphthaldehyde + NADH + H+ (R06917, EC 1.1.1.1). Catalysed by S-(hydroxymethyl)glutathione dehydrogenase / alcohol dehydrogenase: CUC15_03610, CUC15_07745, CUC15_13285; alcohol dehydrogenase, propanol-preferring: CUC15_05850.
* (2-Naphthyl)methanol => 2-Naphthaldehyde. (2-Naphthyl)methanol + NAD+ <=> 2-Naphthaldehyde + NADH + H+ (R06927, EC 1.1.1.1). Catalysed by S-(hydroxymethyl)glutathione dehydrogenase / alcohol dehydrogenase: CUC15_03610, CUC15_07745, CUC15_13285; alcohol dehydrogenase, propanol-preferring: CUC15_05850.
